Regulon: Cagra.1961s0027 targets
Species: Capsella grandiflora
Database: PlantRegMap
Method: promoter scan with the factor's binding motif, no further support

Genes with the motif in their promoter (386):
Cagra.6133s0008, Cagra.0534s0022, Cagra.1157s0020, Cagra.1671s0391, Cagra.2481s0011, Cagra.4111s0007, Cagra.13596s0003, Cagra.2515s0063, Cagra.0808s0016, Cagra.1787s0002, Cagra.1696s0001, Cagra.9680s0001, Cagra.0450s0006, Cagra.21650s0004, Cagra.13768s0015, Cagra.0612s0011, Cagra.2235s0028, Cagra.1695s0005, Cagra.2460s0008, Cagra.4849s0001, Cagra.1636s0015, Cagra.0454s0012, Cagra.8874s0008, Cagra.1051s0004, Cagra.2954s0001,
Cagra.5323s0010, Cagra.1508s0059, Cagra.2858s0001, Cagra.7055s0002, Cagra.1655s0044, Cagra.4243s0020, Cagra.2542s0007, Cagra.3745s0012, Cagra.1517s0033, Cagra.7654s0003, Cagra.1268s0044, Cagra.1582s0002, Cagra.0133s0084, Cagra.1262s0008, Cagra.0736s0036, Cagra.7458s0001, Cagra.3527s0015, Cagra.1562s0033, Cagra.0083s0012, Cagra.9490s0014, Cagra.1336s0023, Cagra.2564s0031, Cagra.29274s0002, Cagra.0316s0066, Cagra.2636s0022,
Cagra.0445s0002, Cagra.5647s0013, Cagra.1508s0004, Cagra.1838s0005, Cagra.0096s0023, Cagra.0454s0015, Cagra.1725s0028, Cagra.0666s0011, Cagra.1013s0056, Cagra.0338s0013, Cagra.5961s0001, Cagra.20132s0008, Cagra.0056s0007, Cagra.1225s0127, Cagra.0834s0021, Cagra.0684s0030, Cagra.29590s0003, Cagra.2767s0009, Cagra.3489s0005, Cagra.1361s0042, Cagra.3134s0014, Cagra.0860s0028, Cagra.25917s0009, Cagra.2418s0004, Cagra.1671s0009,
Cagra.3782s0028, Cagra.3374s0003, Cagra.2455s0002, Cagra.2104s0036, Cagra.1968s0039, Cagra.2172s0003, Cagra.2117s0026, Cagra.1688s0002, Cagra.0605s0074, Cagra.0712s0005, Cagra.1262s0007, Cagra.4319s0001, Cagra.2097s0009, Cagra.1968s0144, Cagra.3346s0017, Cagra.3467s0004, Cagra.2935s0020, Cagra.3744s0003, Cagra.3181s0011, Cagra.6207s0003, Cagra.1671s0397, Cagra.7042s0002, Cagra.1085s0056, Cagra.1688s0001, Cagra.0736s0029,
Cagra.3304s0001, Cagra.3802s0002, Cagra.2235s0024, Cagra.20682s0001, Cagra.0635s0041, Cagra.1364s0006, Cagra.0622s0001, Cagra.0077s0017, Cagra.1595s0008, Cagra.3628s0010, Cagra.4348s0013, Cagra.3622s0001, Cagra.0495s0002, Cagra.17128s0001, Cagra.0537s0023, Cagra.7786s0005, Cagra.1443s0003, Cagra.2774s0004, Cagra.18800s0003, Cagra.1626s0011, Cagra.1262s0038, Cagra.0751s0019, Cagra.1696s0037, Cagra.2117s0046, Cagra.0056s0001,
Cagra.5414s0033, Cagra.2453s0017, Cagra.2515s0010, Cagra.0888s0028, Cagra.2950s0001, Cagra.0239s0006, Cagra.15822s0006, Cagra.2381s0012, Cagra.13596s0001, Cagra.0306s0004, Cagra.6254s0037, Cagra.8372s0013, Cagra.7053s0021, Cagra.3519s0009, Cagra.4326s0014, Cagra.1194s0058, Cagra.1671s0074, Cagra.3807s0009, Cagra.9017s0008, Cagra.2093s0013, Cagra.2314s0003, Cagra.0434s0070, Cagra.0444s0001, Cagra.0338s0014, Cagra.8372s0012,
Cagra.3784s0001, Cagra.0094s0021, Cagra.3271s0009, Cagra.1262s0036, Cagra.0239s0012, Cagra.2281s0006, Cagra.5018s0002, Cagra.2460s0034, Cagra.22847s0003, Cagra.4909s0007, Cagra.19899s0002, Cagra.0086s0002, Cagra.3807s0018, Cagra.3641s0004, Cagra.0751s0031, Cagra.3527s0006, Cagra.2098s0028, Cagra.2007s0058, Cagra.1364s0001, Cagra.0427s0014, Cagra.3519s0010, Cagra.4327s0010, Cagra.1952s0005, Cagra.20869s0007, Cagra.0418s0003,
Cagra.3954s0030, Cagra.0690s0041, Cagra.1876s0001, Cagra.0751s0024, Cagra.3366s0005, Cagra.1549s0001, Cagra.0605s0001, Cagra.0110s0006, Cagra.1360s0005, Cagra.6207s0002, Cagra.19622s0001, Cagra.6414s0002, Cagra.0562s0026, Cagra.0248s0022, Cagra.10445s0001, Cagra.1365s0113, Cagra.1671s0272, Cagra.3802s0001, Cagra.16630s0009, Cagra.1718s0010, Cagra.10445s0009, Cagra.1043s0022, Cagra.0084s0025, Cagra.5647s0051, Cagra.0334s0028,
Cagra.8333s0003, Cagra.3380s0001, Cagra.3344s0002, Cagra.2154s0003, Cagra.0946s0021, Cagra.0434s0039, Cagra.5070s0008, Cagra.7053s0011, Cagra.6722s0002, Cagra.5476s0010, Cagra.2098s0015, Cagra.0244s0013, Cagra.7717s0005, Cagra.3432s0005, Cagra.3501s0060, Cagra.2515s0011, Cagra.1268s0048, Cagra.2231s0018, Cagra.4395s0061, Cagra.1508s0160, Cagra.0316s0013, Cagra.16771s0004, Cagra.0596s0037, Cagra.18779s0002, Cagra.2235s0029,
Cagra.1744s0007, Cagra.2418s0020, Cagra.2515s0062, Cagra.4609s0005, Cagra.1671s0205, Cagra.0990s0005, Cagra.2542s0008, Cagra.4395s0170, Cagra.0629s0015, Cagra.2864s0008, Cagra.0179s0005, Cagra.1189s0042, Cagra.2350s0093, Cagra.20270s0001, Cagra.1889s0011, Cagra.0698s0021, Cagra.1085s0083, Cagra.0993s0098, Cagra.0824s0084, Cagra.0255s0038, Cagra.6777s0015, Cagra.2192s0010, Cagra.1595s0033, Cagra.2104s0018, Cagra.7167s0015,
Cagra.5647s0023, Cagra.0244s0014, Cagra.5862s0003, Cagra.0434s0056, Cagra.0716s0018, Cagra.4395s0003, Cagra.7974s0011, Cagra.0716s0021, Cagra.1262s0037, Cagra.2495s0015, Cagra.1268s0019, Cagra.0179s0003, Cagra.0483s0041, Cagra.5416s0005, Cagra.3348s0005, Cagra.1383s0082, Cagra.2552s0011, Cagra.0104s0022, Cagra.0430s0014, Cagra.2625s0008, Cagra.1043s0018, Cagra.1517s0034, Cagra.0007s0079, Cagra.1952s0002, Cagra.0049s0001,
Cagra.0380s0040, Cagra.6254s0020, Cagra.0248s0053, Cagra.1822s0080, Cagra.2654s0002, Cagra.2314s0001, Cagra.0612s0064, Cagra.27850s0001, Cagra.6845s0006, Cagra.5641s0044, Cagra.4091s0026, Cagra.4878s0006, Cagra.0450s0005, Cagra.9616s0005, Cagra.4923s0003, Cagra.1629s0087, Cagra.6845s0056, Cagra.1504s0029, Cagra.13596s0002, Cagra.5742s0004, Cagra.1194s0066, Cagra.3519s0013, Cagra.0094s0005, Cagra.30140s0001, Cagra.1105s0003,
Cagra.0608s0012, Cagra.13768s0014, Cagra.0210s0014, Cagra.28927s0001, Cagra.3359s0006, Cagra.1365s0076, Cagra.1148s0017, Cagra.0301s0102, Cagra.1472s0018, Cagra.4348s0012, Cagra.6722s0003, Cagra.0003s0027, Cagra.11000s0004, Cagra.2460s0043, Cagra.0277s0031, Cagra.1508s0025, Cagra.7053s0007, Cagra.0463s0004, Cagra.0787s0001, Cagra.0753s0038, Cagra.4237s0018, Cagra.9559s0005, Cagra.13920s0001, Cagra.25917s0005, Cagra.0263s0007,
Cagra.0846s0007, Cagra.0926s0077, Cagra.0086s0019, Cagra.16319s0003, Cagra.0551s0059, Cagra.6133s0009, Cagra.1671s0331, Cagra.0757s0004, Cagra.24395s0003, Cagra.5497s0026, Cagra.4093s0002, Cagra.12029s0001, Cagra.27856s0001, Cagra.7286s0001, Cagra.3181s0006, Cagra.2315s0011, Cagra.1262s0041, Cagra.3527s0067, Cagra.1246s0005, Cagra.8326s0001, Cagra.0301s0104, Cagra.1517s0031, Cagra.2625s0022, Cagra.0897s0097, Cagra.4247s0007,
Cagra.2805s0003, Cagra.0596s0016, Cagra.0179s0002, Cagra.0635s0040, Cagra.0278s0001, Cagra.0495s0001, Cagra.1777s0002, Cagra.0179s0018, Cagra.0534s0037, Cagra.1138s0002, Cagra.1891s0023, Cagra.0888s0029, Cagra.20132s0011, Cagra.1189s0021, Cagra.4686s0010, Cagra.0389s0001, Cagra.4808s0001, Cagra.0248s0121, Cagra.0248s0036, Cagra.2625s0029, Cagra.8041s0001, Cagra.0570s0037, Cagra.0352s0014, Cagra.0277s0019, Cagra.0779s0008,
Cagra.3373s0056, Cagra.0342s0025, Cagra.1626s0018, Cagra.3906s0003, Cagra.1043s0032, Cagra.0083s0009, Cagra.0248s0056, Cagra.0808s0004, Cagra.1365s0078, Cagra.3166s0063, Cagra.20949s0001
